Pathway: One carbon pool by folate - Tepidibacter aestuarii
KEGG pathway teb00670
Organism: Tepidibacter aestuarii (Prokaryotes > Bacteria > Clostridia > Tepidibacter)
Derived from the reference map by orthology, which does not show that the pathway is active here.
Class: Metabolism > Metabolism of cofactors and vitamins

C1-unit interconversion, prokaryotes (module M00140, complete in this genome)
Step 1: Tetrahydrofolate <=> 5,10-Methylenetetrahydrofolate. 5,10-Methylenetetrahydrofolate + Glycine + H2O <=> Tetrahydrofolate + L-Serine (R00945, EC 2.1.2.1). Catalysed by glycine hydroxymethyltransferase: glyA (T8CH_0871), glyA (T8CH_1457).
Step 2: 5,10-Methylenetetrahydrofolate <=> 5,10-Methenyltetrahydrofolate. 5,10-Methylenetetrahydrofolate + NADP+ <=> 5,10-Methenyltetrahydrofolate + NADPH (R01220, EC 1.5.1.5). Catalysed by methylenetetrahydrofolate dehydrogenase (NADP+) / methenyltetrahydrofolate cyclohydrolase: folD (T8CH_0653).
Step 3: 5,10-Methenyltetrahydrofolate <=> 10-Formyltetrahydrofolate. 5,10-Methenyltetrahydrofolate + H2O <=> 10-Formyltetrahydrofolate + H+ (R01655, EC 3.5.4.9). Catalysed by methylenetetrahydrofolate dehydrogenase (NADP+) / methenyltetrahydrofolate cyclohydrolase: folD; methenyltetrahydrofolate cyclohydrolase: fchA (T8CH_0652), T8CH_2474.
Step 4: 10-Formyltetrahydrofolate <=> Tetrahydrofolate. Tetrahydrofolate + Formate + ATP <=> ADP + Orthophosphate + 10-Formyltetrahydrofolate (R00943, EC 6.3.4.3). Catalysed by formate--tetrahydrofolate ligase: fhs (T8CH_0651), fhs (T8CH_1221).

Further reactions
L-Methionine => S-Adenosyl-L-methionine. Orthophosphate + Diphosphate + S-Adenosyl-L-methionine <=> ATP + L-Methionine + H2O (R00177, EC 2.5.1.6). Catalysed by S-adenosylmethionine synthetase: metK (T8CH_0123).
5-Methyltetrahydrofolate <=> Tetrahydrofolate. 5-Methyltetrahydrofolate + L-Homocysteine <=> Tetrahydrofolate + L-Methionine (R00946, EC 2.1.1.13). Catalysed by 5-methyltetrahydrofolate--homocysteine methyltransferase: metH (T8CH_0383).
Tetrahydrofolate <=> 5,10-Methylenetetrahydrofolate. [Protein]-S8-aminomethyldihydrolipoyllysine + Tetrahydrofolate <=> Dihydrolipoylprotein + 5,10-Methylenetetrahydrofolate + Ammonia (R04125, EC 2.1.2.10). Catalysed by glycine cleavage system T protein (aminomethyltransferase): gcvT (T8CH_1217).
5,10-Methylenetetrahydrofolate <=> Tetrahydrofolate. 5,10-Methylenetetrahydrofolate + dUMP + NADPH + H+ <=> Tetrahydrofolate + dTMP + NADP+ (R06613, EC 2.1.1.148). Catalysed by thymidylate synthase (FAD): thyX (T8CH_3394).
5,10-Methylenetetrahydrofolate => 5-Methyltetrahydrofolate. 5-Methyltetrahydrofolate + NAD+ <=> 5,10-Methylenetetrahydrofolate + NADH + H+ (R07168, EC 1.5.1.54). Catalysed by methylenetetrahydrofolate reductase (NADH): yitJ (T8CH_0382), T8CH_0655.
5,10-Methenyltetrahydrofolate => Folinic acid. Folinic acid <=> 5,10-Methenyltetrahydrofolate + H2O (R02300, EC 2.1.2.10). Catalysed by glycine cleavage system T protein (aminomethyltransferase): gcvT.
Folinic acid => 5,10-Methenyltetrahydrofolate. ATP + Folinic acid + H+ <=> ADP + Orthophosphate + 5,10-Methenyltetrahydrofolate (R02301, EC 6.3.3.2). Catalysed by glutamate formiminotransferase / 5-formyltetrahydrofolate cyclo-ligase: T8CH_2476; 5-formyltetrahydrofolate cyclo-ligase: T8CH_3113.
5-Formiminotetrahydrofolate <=> Tetrahydrofolate. 5-Formiminotetrahydrofolate + L-Glutamate <=> Tetrahydrofolate + N-Formimino-L-glutamate (R02287, EC 2.1.2.5). Catalysed by glutamate formiminotransferase / 5-formyltetrahydrofolate cyclo-ligase: T8CH_2476.
5,10-Methenyltetrahydrofolate => Tetrahydrofolate. 5'-Phosphoribosylglycinamide + 5,10-Methenyltetrahydrofolate + H2O <=> 5'-Phosphoribosyl-N-formylglycinamide + Tetrahydrofolate (R04326, EC 2.1.2.2). Catalysed by phosphoribosylglycinamide formyltransferase 1: purN (T8CH_0224).
Folinic acid => Tetrahydrofolate. Folinic acid + L-Glutamate <=> Tetrahydrofolate + N-Formyl-L-glutamate (R03189, EC 2.1.2.5). Catalysed by glutamate formiminotransferase / 5-formyltetrahydrofolate cyclo-ligase: T8CH_2476.
10-Formyltetrahydrofolate <=> Tetrahydrofolate. 10-Formyltetrahydrofolate + 5'-Phosphoribosylglycinamide <=> Tetrahydrofolate + 5'-Phosphoribosyl-N-formylglycinamide (R04325, EC 2.1.2.2). Catalysed by phosphoribosylglycinamide formyltransferase 1: purN.
10-Formyltetrahydrofolate <=> Tetrahydrofolate. 10-Formyltetrahydrofolate + 1-(5'-Phosphoribosyl)-5-amino-4-imidazolecarboxamide <=> Tetrahydrofolate + 1-(5'-Phosphoribosyl)-5-formamido-4-imidazolecarboxamide (R04560, EC 2.1.2.3). Catalysed by phosphoribosylaminoimidazolecarboxamide formyltransferase / IMP cyclohydrolase: purH (T8CH_0225).

Other genes on the map
gcvPA (T8CH_1219): glycine decarboxylase (subunit 1) (glycine cleavage system protein P) [K00282; EC 1.4.4.2]
gcvPB (T8CH_1220): glycine decarboxylase (subunit 2) (glycine cleavage system protein P) [K00283; EC 1.4.4.2]
bfmBC (T8CH_0656): Dihydrolipoyl dehydrogenase [K00382; EC 1.8.1.4]
T8CH_0757: putative FAD-dependent pyridine nucleotide-disulphide oxidoreductase [K00382; EC 1.8.1.4]
bfmBC (T8CH_2918): Dihydrolipoyl dehydrogenase [K00382; EC 1.8.1.4]
gcvH (T8CH_0662): glycine cleavage system protein H (lipoyl acceptor protein) [K02437]
gcvH (T8CH_1218): glycine cleavage system H protein [K02437]

Modules complete in this genome
C1-unit interconversion, prokaryotes (M00140)
Glycine cleavage system (M00621)
